Gut microbiome atlas model msp_0572: D-Arginine and D-ornithine metabolism
Organism: Lachnospira sp. 2789STDY5834967 / Clostridiales bacterium KLE1615 & 41 12 two minus (metagenomic species pangenome msp_0572)
3 reactions.
The model file names no subsystems; reactions are grouped by the subsystem or pathway that their identifiers have in BiGG, VMH, KEGG or MetaCyc, so a group may be only a fragment of its pathway.

1. D-threo-2,4-diaminopentanoate:NADP+ oxidoreductase(phosphorylating), EC 1.2.1.12, 1.4.1.12
   H2O + NADP + 2,4-Diaminopentanoate ⇌ NADPH + NH3 + H+ + 2-Amino-4-oxopentanoate  (cytosol)

2. D-Ornithine:2-oxoglutarate aminotransferase, EC 2.6.1.21
   D-Ornithine + 2-Oxo acid ⇌ H+ + 2-Oxo-5-aminovalerate + D-Amino acid  (cytosol)

3. D-Arginine:2-oxoglutarate aminotransferase, EC 2.6.1.21
   D-Arginine + 2-Oxo acid ⇌ H+ + 2-Oxo-5-guanidinopentanoate + D-Amino acid  (cytosol)